Organism: Clostridium sartagoforme. Proteins placed by automatic annotation (unreviewed entries).

Member: purine-nucleoside phosphorylase (EC 2.4.2.1). Genes: E5347_15395 (A0A4V3RKL6)
  a purine 2'-deoxy-D-ribonucleoside + phosphate = a purine nucleobase + 2-deoxy-alpha-D-ribose 1-phosphate [RHEA:36431]

Pathway: purine nucleoside salvage (purine metabolism) in Clostridium sartagoforme.
